Dimethylallyl diphosphate biosynthesis in Granulibacter bethesdensis CGDNIH1

Class: Isoprenoid biosynthesis. Proteins placed by automatic annotation (unreviewed entries).

Sub-pathway: dimethylallyl diphosphate from (2E)-4-hydroxy-3-methylbutenyl diphosphate
Step 1 of 1: 4-hydroxy-3-methylbut-2-enyl diphosphate reductase (EC 1.17.7.4). Genes: ispH (GbCGDNIH1_1875, Q0BQX9)
  dimethylallyl diphosphate + 2 oxidized [2Fe-2S]-[ferredoxin] + H2O = (2E)-4-hydroxy-3-methylbut-2-enyl diphosphate + 2 reduced [2Fe-2S]-[ferredoxin] + 2 H(+) [RHEA:24825]
  isopentenyl diphosphate + 2 oxidized [2Fe-2S]-[ferredoxin] + H2O = (2E)-4-hydroxy-3-methylbut-2-enyl diphosphate + 2 reduced [2Fe-2S]-[ferredoxin] + 2 H(+) [RHEA:24488]
